One subsystem of Gut microbiome atlas model msp_0680c, a genome-scale metabolic model of Muribaculaceae bacterium sp8 (metagenomic species pangenome msp_0680c): 5 reactions.
The model file names no subsystems; reactions are grouped by the subsystem or pathway that their identifiers have in BiGG, VMH, KEGG or MetaCyc, so a group may be only a fragment of its pathway.

1. gamma-Amino-gamma-cyanobutanoate aminohydrolase, EC 3.5.5.1
   NH3 + L-Glutamate => 2 H2O + H+ + 4-Amino-4-cyanobutanoic acid  (cytosol)

2. amygdalin beta-glucosidase, EC 3.2.1.117
   H2O + (R)-Amygdalin => D-Glucose + (R)-Prunasin  (cytosol)

3. (R)-Prunasin beta-D-glucohydrolase, EC 3.2.1.118
   H2O + (R)-Prunasin => D-Glucose + Mandelonitrile  (cytosol)

4. alpha-Aminopropiononitrile aminohydrolase, EC 3.5.5.1
   NH3 + Alanine => 2 H2O + H+ + alpha-Aminopropiononitrile  (cytosol)

5. nitrilase, EC 3.5.5.1
   NH3 + L-Alanine => 2 H2O + H+ + alpha-Aminopropiononitrile  (cytosol)

Subsystem: Cyanoamino acid metabolism